Methylamine degradation in Abyssibacter profundi

Class: One-carbon metabolism. Proteins placed by automatic annotation (unreviewed entries).

Other members. Genes: DEH80_09575 (A0A363UKV5)
